Organism: Durio zibethinus
Source: MapMan bin assignment (PLAZA 5.0)

Cyclin-dependent regulation (120):
Duzib212G0689, Duzib268G0174, Duzib211G0624, Duzib150G1179, Duzib068G1312, Duzib116G0767, Duzib264G0606, Duzib248G0824, Duzib132G0408, Duzib170G1125, Duzib093G1349, Duzib133G1079, Duzib168G1621, Duzib147G1455, Duzib132G0233, Duzib264G0990, Duzib251G0524, Duzib235G1210, Duzib068G1001, Duzib235G0444, Duzib268G1867, Duzib106G0592, Duzib132G0662, Duzib114G0655, Duzib128G0830,
Duzib151G0516, Duzib128G0583, Duzib041G0235, Duzib248G0900, Duzib251G0957, Duzib248G0376, Duzib093G0760, Duzib133G0631, Duzib116G0069, Duzib264G0750, Duzib068G0711, Duzib192G0430, Duzib150G1613, Duzib150G0717, Duzib150G0984, Duzib147G0167, Duzib205G1212, Duzib147G0426, Duzib116G0763, Duzib093G2066, Duzib132G1045, Duzib187G0991, Duzib264G1112, Duzib187G0948, Duzib147G0891,
Duzib168G1914, Duzib093G0734, Duzib168G2278, Duzib084G0398, Duzib248G0578, Duzib205G1637, Duzib138G0860, Duzib211G0375, Duzib041G0622, Duzib212G0262, Duzib147G0331, Duzib132G1168, Duzib168G1635, Duzib251G0248, Duzib264G0882, Duzib268G1316, Duzib128G0918, Duzib106G0317, Duzib138G0777, Duzib138G1964, Duzib133G0326, Duzib138G0338, Duzib192G0055, Duzib150G0046, Duzib235G0186,
Duzib116G0633, Duzib052G0120, Duzib138G0490, Duzib052G0835, Duzib264G1049, Duzib147G0038, Duzib160G0205, Duzib177G0724, Duzib150G1094, Duzib187G0500, Duzib147G1595, Duzib248G0019, Duzib132G0047, Duzib264G1254, Duzib168G0406, Duzib093G2019, Duzib138G0996, Duzib177G0892, Duzib268G1049, Duzib116G0006, Duzib052G1137, Duzib093G1842, Duzib187G1498, Duzib041G0120, Duzib116G0113,
Duzib106G1367, Duzib106G1613, Duzib041G0804, Duzib168G0143, Duzib147G1019, Duzib168G2331, Duzib128G0428, Duzib093G0878, Duzib170G0908, Duzib052G1102, Duzib150G0885, Duzib106G1101, Duzib268G0768, Duzib205G0192, Duzib093G0486, Duzib187G1064, Duzib205G0745, Duzib187G2011, Duzib248G0367, Duzib132G1249

Regulation (34):
Duzib052G0562, Duzib187G1031, Duzib093G0797, Duzib177G0446, Duzib168G0347, Duzib128G1563, Duzib235G1517, Duzib170G0364, Duzib106G0487, Duzib041G0322, Duzib093G0938, Duzib132G1231, Duzib187G0571, Duzib106G0035, Duzib106G1077, Duzib168G1069, Duzib114G0684, Duzib084G0382, Duzib133G0161, Duzib211G0616, Duzib205G0188, Duzib133G1564, Duzib150G0851, Duzib150G0449, Duzib093G1515,
Duzib168G0730, Duzib052G0838, Duzib138G0879, Duzib093G1221, Duzib128G0343, Duzib106G1228, Duzib138G0995, Duzib212G0636, Duzib128G0810

MapMan bin: Cell cycle organisation > cell cycle control
Identifier: 13.1
Parent bin: Cell cycle organisation
Child terms with annotated genes: Cell cycle organisation > cell cycle control > cyclin-dependent regulation (120); Cell cycle organisation > cell cycle control > regulation (34)
